A KEGG organism pathway
Organism: Actinobacillus succinogenes (Prokaryotes > Bacteria > other Gammaproteobacteria > Actinobacillus)
The steps and any description are KEGG's general ones. This genome's genes are matched to them by orthology.

## Reaction sequence 1 (genes listed for only part of it)
1) Pyruvate => (R)-2-Methylmalate. Reaction R07399. No gene is listed for this step.
2) (R)-2-Methylmalate <=> 2-Methylmaleate. (R)-2-Methylmalate <=> 2-Methylmaleate + H2O (R03896, EC 4.2.1.35). Catalysed by 3-isopropylmalate/(R)-2-methylmalate dehydratase large subunit: Asuc_1909; 3-isopropylmalate/(R)-2-methylmalate dehydratase small subunit: Asuc_1910.
3) 2-Methylmaleate <=> D-erythro-3-Methylmalate. 2-Methylmaleate + H2O <=> D-erythro-3-Methylmalate (R03898, EC 4.2.1.35). Catalysed by 3-isopropylmalate/(R)-2-methylmalate dehydratase large subunit: Asuc_1909; 3-isopropylmalate/(R)-2-methylmalate dehydratase small subunit: Asuc_1910.
4) D-erythro-3-Methylmalate <=> 2-Oxobutanoate. 2-Oxobutanoate + CO2 + NADH + H+ <=> D-erythro-3-Methylmalate + NAD+ (R00994, EC 1.1.1.85). Catalysed by 3-isopropylmalate dehydrogenase: Asuc_1908.

## Further reactions
* Pyruvate => (S)-2-Acetolactate. (S)-2-Acetolactate + CO2 <=> 2 Pyruvate (R00226, EC 2.2.1.6). Catalysed by acetolactate synthase I/II/III large subunit: Asuc_0413, Asuc_1039; acetolactate synthase I/III small subunit: Asuc_1040; acetolactate synthase II small subunit: Asuc_0414.
* Itaconate <=> Itaconyl-CoA. ATP + Itaconate + CoA <=> ADP + Orthophosphate + Itaconyl-CoA (R02404, EC 6.2.1.5). Catalysed by succinyl-CoA synthetase alpha subunit: Asuc_1564; succinyl-CoA synthetase beta subunit: Asuc_1565.

## Compounds on the reference map, across all species
Pyruvate; Acetyl-CoA; L-Glutamate; 2-Oxoglutarate; Acetate; Glyoxylate; Propanoyl-CoA; 2-Oxobutanoate; cis-Aconitate; Itaconate; Itaconyl-CoA; 4-Methylene-L-glutamate; (R)-Acetoin; (3S)-Citramalyl-CoA; 4-Methylene-L-glutamine; Mesaconate; 2-Methylmaleate; trans-Aconitate; (R)-2-Methylmalate; (S)-2-Methylmalate; 2-Hydroxyglutarate; Propanoyl phosphate; L-threo-3-Methylaspartate; (S)-2-Acetolactate; L-erythro-3-Methylmalyl-CoA; 2-Methylfumaryl-CoA; L-threo-3-Methylmalate; Methyloxaloacetate; D-threo-3-Methylmalate; D-erythro-3-Methylmalate; Parapyruvate; 4-Hydroxy-4-methylglutamate; 4-Methylene-2-oxoglutarate; 4-Methyl-L-glutamate; 2-Hydroxyparaconate

The pathway described above: C5-Branched dibasic acid metabolism - Actinobacillus succinogenes
KEGG pathway asu00660
Class: Metabolism > Carbohydrate metabolism

## Related pathways
* Glycolysis / Gluconeogenesis; Citrate cycle (TCA cycle); Alanine, aspartate and glutamate metabolism; Valine, leucine and isoleucine biosynthesis; Pyruvate metabolism; Propanoate metabolism; Nicotinate and nicotinamide metabolism
